Pathway: Pentose and glucuronate interconversions - Cytobacillus pseudoceanisediminis
KEGG pathway cpss00040
Organism: Cytobacillus pseudoceanisediminis (Prokaryotes > Bacteria > Bacilli > Cytobacillus)
Derived from the reference map by orthology, which does not show that the pathway is active here.
Only part of this genome's gene assignments is listed here.
Class: Metabolism > Carbohydrate metabolism

Reactions:
D-Xylulose <=> D-Xylulose 5-phosphate. ATP + D-Xylulose <=> ADP + D-Xylulose 5-phosphate (R01639, EC 2.7.1.17). Catalysed by xylulokinase: xylB (M5V91_06775).
D-Glucose 1-phosphate => UDP-glucose. UTP + D-Glucose 1-phosphate <=> Diphosphate + UDP-glucose (R00289, EC 2.7.7.9). Catalysed by UTP--glucose-1-phosphate uridylyltransferase: galU (M5V91_17340), galU (M5V91_24355), galU (M5V91_26120).
D-Mannonate <=> 2-Dehydro-3-deoxy-D-gluconate. D-Mannonate <=> 2-Dehydro-3-deoxy-D-gluconate + H2O (R05606, EC 4.2.1.8). Catalysed by mannonate dehydratase: uxuA (M5V91_23190).
2,5-Dioxopentanoate => 2-Oxoglutarate. 2,5-Dioxopentanoate + NAD+ + H2O <=> 2-Oxoglutarate + NADH + H+ (R11768, EC 1.2.1.-). Catalysed by alpha-ketoglutaric semialdehyde dehydrogenase: M5V91_06640, M5V91_10040.
D-Xylose <=> D-Xylulose (R01432, EC 5.3.1.5). Catalysed by xylose isomerase: xylA (M5V91_06770).
D-Ribulose 5-phosphate <=> D-Xylulose 5-phosphate (R01529, EC 5.1.3.1). Catalysed by ribulose-phosphate 3-epimerase: rpe (M5V91_12105).
D-Ribulose 1-phosphate <=> Glycerone phosphate + Glycolaldehyde (R12696, EC 4.1.2.17). Catalysed by L-fuculose-phosphate aldolase: M5V91_16635.
